glycolate and glyoxylate degradation II

Organism: Eucalyptus grandis
Source: EgrandisCyc enzyme list, placed on PMN pathways by enzyme name (computationally predicted pathway/genome database)

Reaction steps:
1. an oxidized electron carrier + glycolate => a reduced two electron carrier + glyoxylate (EC 1.1.99.14; GLYCOLATEDEHYDRO-RXN)
   enzyme: glycolate dehydrogenase, encoded by Eucgr.A02536, Eucgr.F04070
2. acetyl-CoA + H2O + glyoxylate => H+ + (S)-malate + coenzyme A (EC 2.3.3.9; MALSYN-RXN)
   enzyme: malate synthase A, encoded by Eucgr.K02748

Genes (3): Eucgr.A02536, Eucgr.F04070, Eucgr.K02748

Identifier: GLYOXDEG-PWY
Synonyms: glyoxylate degradation
Pathway class: Glycolate Degradation
Evidence in the reference record: experimental

Summary (from the reference record of this pathway):
General background: Glycolate as an intermediate of the photorespiration pathway as well as glyoxylate an compound involved in the glyoxylate cycle are compounds that can branch off from those pathways. Both compounds are recycled as carbon and energy source in the glycolate and glyoxylate degradation (this pathway) which channels the metabolism towards the TCA cycle II (plants and fungi), the central component of carbohydrate metabolism. About the pathway: The two reactions of this pathway are embedded in other pathways as well (see photorespiration, glyoxylate cycle). The first step is catalyzed by glycolate dehydrogenase, the enzyme that oxidizes glycolate and forms glyoxylate. It has not been ruled out that the enzyme might be involved in other catalytic activities in vivo as well [PMID 14966218]. The second step is carried out by malate synthase, one of the key enzymes in the glyoxylate cycle. The enzyme has been identified in Arabidopsis and shown to be partially dispensable for lipid utilization and gluconeogenesis in Arabidopsis seedlings [PMID 15272001]. Usually the enzyme participates in storage lipid mobilization in germinating seeds and seedlings of higher plants by catalyzing the condensation of glyoxylate and acetyl coenzyme A to form malate [PMID 2914930].
